Organism: Pseudomonas trivialis. Proteins placed by automatic annotation (unreviewed entries).

Sub-pathway: 2,5-dioxopentanoate from D-glucarate
Step 1 of 2: glucarate dehydratase (EC 4.2.1.40). Genes: gudD (AA957_23410, A0A0H5AWQ4)
  D-glucarate = 5-dehydro-4-deoxy-D-glucarate + H2O [RHEA:14573]
Step 2 of 2: 5-dehydro-4-deoxyglucarate dehydratase (EC 4.2.1.41). Genes: AA957_09720 (A0A0H5A8Q4)
  5-dehydro-4-deoxy-D-glucarate + H(+) = 2,5-dioxopentanoate + CO2 + H2O [RHEA:24608]

Pathway: D-glucarate degradation (carbohydrate acid metabolism) in Pseudomonas trivialis.
